Organism: Methylomonas lenta. Proteins placed by automatic annotation (unreviewed entries).

Sub-pathway: CMP-3-deoxy-D-manno-octulosonate from 3-deoxy-D-manno-octulosonate and CTP
Step 1 of 1: 3-deoxy-manno-octulosonate cytidylyltransferase (EC 2.7.7.38). Genes: kdsB (A1359_04000, A0A177NNJ6)
  3-deoxy-alpha-D-manno-oct-2-ulosonate + CTP = CMP-3-deoxy-beta-D-manno-octulosonate + diphosphate [RHEA:23448]

Pathway: CMP-3-deoxy-D-manno-octulosonate biosynthesis (nucleotide-sugar biosynthesis) in Methylomonas lenta.
